61621 (GEMsforTrophicLevels): Transport reactions (part 14 of 20)
Organism: Rhinopithecus bieti
4147 reactions and 605 genes.

2786. Lipid, Flip-Flop Intracellular Transport (XOL7AH2tr)
   5beta-cholestane-3alpha,7alpha-diol [cytosol] <-> 5beta-cholestane-3alpha,7alpha-diol [endoplasmic reticulum]
   Evidence: PMID 12840657

2787. Lipid, Flip-Flop Intracellular Transport (XOLDIOLONEtm)
   7alpha,12alpha-dihydroxycholest-4-en-3-one [mitochondria] <-> 7alpha,12alpha-dihydroxycholest-4-en-3-one [endoplasmic reticulum]
   Evidence: PMID 12840657

2788. HMR_1592
   7alpha,12alpha-dihydroxycholest-4-en-3-one [endoplasmic reticulum] + ATP [endoplasmic reticulum] + H2O [endoplasmic reticulum] -> 7alpha,12alpha-dihydroxycholest-4-en-3-one [cytosol] + ADP [endoplasmic reticulum] + H+ [endoplasmic reticulum] + Pi [endoplasmic reticulum]
   Evidence: PMID 12543708

2789. HMR_1593
   7alpha,12alpha-dihydroxycholest-4-en-3-one [cytosol] <-> 7alpha,12alpha-dihydroxycholest-4-en-3-one [endoplasmic reticulum]
   Evidence: PMID 12543708

2790. Transport of 7Alpha, 12Alpha-Dihydroxycholest-4-En-3-One, Active Transport (XOLDIOLONEATP)
   7alpha,12alpha-dihydroxycholest-4-en-3-one [cytosol] + ATP [cytosol] + H2O [cytosol] -> ADP [cytosol] + H+ [cytosol] + Pi [cytosol] + 7alpha,12alpha-dihydroxycholest-4-en-3-one [extracellular]
   Genes: ABCC11 or ABCC3 or ABCB11
   Evidence: PMID 19498215

2791. Cholesterol Ester Transporter (XOLESTte)
   Cholesterol Ester [extracellular] <-> Cholesterol Ester [cytosol]
   Evidence: PMID 12840657

2792. 24 Trihydroxy Cholesterol Transport (XOLTRI24tc), EC 6.2.1.7
   cholest-5-ene-3beta,7alpha,24(S)-triol [endoplasmic reticulum] <-> cholest-5-ene-3beta,7alpha,24(S)-triol [cytosol]

2793. 24 Trihydroxy Cholesterol Transport (XOLTRI24te), EC 6.2.1.7
   cholest-5-ene-3beta,7alpha,24(S)-triol [cytosol] <-> cholest-5-ene-3beta,7alpha,24(S)-triol [extracellular]

2794. 25 Trihydroxy Cholesterol Transport (XOLTRI25tc), EC 6.2.1.7
   cholest-5-ene-3beta,7alpha,25-triol [endoplasmic reticulum] <-> cholest-5-ene-3beta,7alpha,25-triol [cytosol]

2795. 25 Trihydroxy Cholesterol Transport (XOLTRI25te), EC 6.2.1.7
   cholest-5-ene-3beta,7alpha,25-triol [cytosol] <-> cholest-5-ene-3beta,7alpha,25-triol [extracellular]

2796. 27 Trihydroxy Cholesterol Transport (XOLTRI27tc)
   cholest-5-ene-3beta,7alpha,27-triol [endoplasmic reticulum] <-> cholest-5-ene-3beta,7alpha,27-triol [cytosol]

2797. 27 Trihydroxy Cholesterol Transport (XOLTRI27te)
   cholest-5-ene-3beta,7alpha,27-triol [cytosol] <-> cholest-5-ene-3beta,7alpha,27-triol [extracellular]

2798. Transport Reaction (r0931)
   arachidonate [lysosome] -> arachidonate [endoplasmic reticulum]
   Evidence: PMID 11023036, 12739169, 12856180, 12883891, 1554704, 18021224, 4553030, 793184, 8725559, 8781017

2799. Transport Reaction (r0936)
   palmitate [lysosome] -> palmitate [endoplasmic reticulum]
   Evidence: PMID 11023036, 12739169, 12856180, 12883891, 1554704, 18021224, 4553030, 793184, 8725559, 8781017

2800. Solute Carrier Family 27 (Fatty Acid Transporter), Member 5 Tcdb:4.C.1.1.5 Tcdb:4.C.1.1.8 (r0983)
   stearidonic acid [lysosome] -> stearidonic acid [endoplasmic reticulum]
   Genes: SLC27A5
   Evidence: PMID 11023036, 12739169, 12856180, 12883891, 1554704, 18021224, 4553030, 793184, 8725559, 8781017

2801. Vesicular Transport (r0986)
   linoleate [lysosome] -> linoleate [endoplasmic reticulum]
   Evidence: PMID 11023036, 12739169, 12856180, 12883891, 1554704, 18021224, 4553030, 793184, 8725559, 8781017

2802. Postulated Transport Reaction (r0988)
   lanosterol [endoplasmic reticulum] -> lanosterol [peroxisome]
   Evidence: PMID 11023036, 12739169, 12856180, 12883891, 1554704, 18021224, 4553030, 793184, 8725559, 8781017

2803. Postulated Transport Reaction (r0989)
   choloyl-CoA [endoplasmic reticulum] <-> choloyl-CoA [cytosol]
   Evidence: PMID 10884298, 6469982

2804. HMR_1656
   choloyl-CoA [cytosol] <-> choloyl-CoA [peroxisome]
   Evidence: PMID 10884298, 6469982

2805. HMR 7758 (HMR_7758)
   choloyl-CoA [cytosol] + H+ [inner mitochondria] -> choloyl-CoA [mitochondria] + H+ [mitochondria]
   Genes: LOC108543349 or ENSRBIG00000032400 or DBI

2806. Postulated Transport Reaction (r1012)
   25(R)DHCA-CoA [endoplasmic reticulum] + ATP [endoplasmic reticulum] + H2O [endoplasmic reticulum] -> 25(R)DHCA-CoA [peroxisome] + ADP [endoplasmic reticulum] + H+ [endoplasmic reticulum] + Pi [endoplasmic reticulum]
   Evidence: PMID 12543708, 17034878

2807. Vesicular Transport (r1017)
   ATP [peroxisome] + H2O [peroxisome] + taurocholate [peroxisome] -> ADP [peroxisome] + H+ [peroxisome] + Pi [peroxisome] + taurocholate [extracellular]
   Evidence: PMID 12663868, 14716480, 15209530, 15297262, 1599411, 17416343, 9068608

2808. Postulated Transport Reaction (r1021)
   3alpha,7alpha-dihydroxy-5beta-cholest-24-enoyl-CoA [mitochondria] <-> 3alpha,7alpha-dihydroxy-5beta-cholest-24-enoyl-CoA [cytosol]
   Evidence: PMID 10884298, 6469982

2809. Vesicular Transport (r1029)
   ATP [peroxisome] + H2O [peroxisome] + taurochenodeoxycholate [peroxisome] -> ADP [peroxisome] + H+ [peroxisome] + Pi [peroxisome] + taurochenodeoxycholate [extracellular]
   Evidence: PMID 15297262, 17416343

2810. Vesicular Transport (r1298), EC 3.1.1.13
   gamma-linolenate [lysosome] -> gamma-linolenate [endoplasmic reticulum]
   Evidence: PMID 11023036, 12739169, 12856180, 12883891, 1554704, 18021224, 4553030, 793184, 8725559, 8781017

2811. Vesicular Transport (r1301), EC 3.1.1.13
   oleate [lysosome] -> oleate [endoplasmic reticulum]
   Evidence: PMID 11023036, 12739169, 12856180, 12883891, 1554704, 18021224, 4553030, 793184, 8725559, 8781017

2812. Vesicular Transport (r1303), EC 3.1.1.13
   palmitolate [lysosome] -> palmitolate [endoplasmic reticulum]
   Evidence: PMID 11023036, 12739169, 12856180, 12883891, 1554704, 18021224, 4553030, 793184, 8725559, 8781017

2813. Vesicular Transport (r1364)
   linolenate [lysosome] -> linolenate [endoplasmic reticulum]
   Evidence: PMID 11023036, 12739169, 12856180, 12883891, 1554704, 18021224, 4553030, 793184, 8725559, 8781017

2814. Vesicular Transport (r1367)
   dihomo-gamma-linolenate [lysosome] -> dihomo-gamma-linolenate [endoplasmic reticulum]
   Evidence: PMID 11023036, 12739169, 12856180, 12883891, 1554704, 18021224, 4553030, 793184, 8725559, 8781017

2815. Free Diffusion (r1421), EC 4.2.1.1
   formaldehyde [extracellular] <-> formaldehyde [cytosol]
   Evidence: PMID 10938543, 11493685, 12713833, 12747791, 14640555, 17259996, 17504134, 17826101, 7011879, 7672338

2816. HMR_8532
   formaldehyde [cytosol] <-> formaldehyde [mitochondria]

2817. HMR 3867 (HMR_3867)
   formaldehyde [cytosol] <-> formaldehyde [peroxisome]

2818. HMR_8531
   formaldehyde [cytosol] <-> formaldehyde [lysosome]

2819. Facilitated Diffusion (r1423), EC 4.2.1.1
   Pi [cytosol] -> Pi [extracellular]
   Evidence: PMID 10938543, 11493685, 12713833, 12747791, 14640555, 17259996, 17504134, 17826101, 7011879, 7672338

2820. Active Transport (r1441), EC 3.4.19.9
   thioredoxin [cytosol] -> thioredoxin [mitochondria]
   Evidence: PMID 12930836, 16288981, 911815

2821. Postulated Transport Reaction (r1468), EC 2.3.1.86
   palmitoleoyl-CoA [cytosol] <-> palmitoleoyl-CoA [mitochondria]

2822. ATP-Binding Cassette (ABC) Tcdb:3.A.1.211.1 (r1526), EC 1.3.1.27
   ATP [cytosol] + H2O [cytosol] + Gm4-Pool [cytosol] -> ADP [cytosol] + H+ [cytosol] + Pi [cytosol] + Gm4-Pool [extracellular]
   Genes: ABCA1
   Evidence: PMID 16858612

2823. Utilized Transport (r2537)
   gamma-linolenoyl-CoA [cytosol] <-> gamma-linolenoyl-CoA [endoplasmic reticulum]
   Evidence: PMID 10049700, 10574970, 11389679, 11557028, 11564694, 12824232, 12930836, 14574404, 16288981, 911815

2824. Utilized Transport (r2538)
   dihomo-gamma-linolenoyl-CoA [cytosol] <-> dihomo-gamma-linolenoyl-CoA [endoplasmic reticulum]
   Evidence: PMID 10049700, 10574970, 11389679, 11557028, 11564694, 12824232, 12930836, 14574404, 16288981, 911815

2825. Phosphate Transport In/Out via Na+ Symporter (PIt8)
   1.5 Na+ [extracellular] + Pi [extracellular] <-> 1.5 Na+ [cytosol] + Pi [cytosol]
   Genes: SLC20A1 or SLC20A2
   Evidence: PMID 12759754

2826. Transport of Acetylcarnitine from Peroxisomes to Cytosol (C2tcx)
   O-acetylcarnitine [peroxisome] <-> O-acetylcarnitine [cytosol]
   Genes: SLC25A20

2827. O-Acetylcarnintine Transport into Mitochondria via Diffusion (ACRNtm), EC 3.1.3.2
   O-acetylcarnitine [cytosol] <-> O-acetylcarnitine [mitochondria]
   Genes: SLC25A20
   Evidence: PMID 14598172, 977593

2828. Transport of O-Acetylcarnitine (ACRNte)
   Na+ [cytosol] + O-acetylcarnitine [cytosol] <-> Na+ [extracellular] + O-acetylcarnitine [extracellular]
   Genes: SLC22A5

2829. Transport of Acetyl Carnitine (ACRNtr)
   O-acetylcarnitine [extracellular] <-> O-acetylcarnitine [cytosol]

2830. Transport of Dimethylnonanoylcarnitine from Peroxisomes to Cytosol (C9BRxtc)
   4,8-dimethylnonanoylcarnitine [peroxisome] <-> 4,8-dimethylnonanoylcarnitine [cytosol]
   Genes: SLC25A20

2831. Transport of Docosapentenoylcoa into Peroxisomes. (DCSPTN1COAtxc)
   (4Z,7Z,10Z,13Z,16Z)-docosapentaenoyl-CoA [cytosol] + ATP [cytosol] + H2O [cytosol] -> (4Z,7Z,10Z,13Z,16Z)-docosapentaenoyl-CoA [peroxisome] + ADP [cytosol] + H+ [cytosol] + Pi [cytosol]
   Genes: ABCD2 and ABCD1
   Evidence: PMID 18854420

2832. Transport of 13-Docosenoylcoa into Peroxisomes (DOCO13ECOAtxc)
   ATP [cytosol] + H2O [cytosol] + 13-Docosenoyl Coenzyme A [cytosol] -> ADP [cytosol] + H+ [cytosol] + Pi [cytosol] + 13-Docosenoyl Coenzyme A [peroxisome]
   Genes: ABCD2 and ABCD1
   Evidence: PMID 18854420

2833. Transport of Behenoylcoa into Peroxisomes (DOCOSCOAtxc)
   ATP [cytosol] + docosanoyl-CoA [cytosol] + H2O [cytosol] -> ADP [cytosol] + docosanoyl-CoA [peroxisome] + H+ [cytosol] + Pi [cytosol]
   Genes: ABCD2 and ABCD1
   Evidence: PMID 18854420

2834. Transport of Nervonylcoa into Peroxisomes (NRVNCCOAtxc)
   (15Z)-tetracosenoyl-CoA [cytosol] + ATP [cytosol] + H2O [cytosol] -> (15Z)-tetracosenoyl-CoA [peroxisome] + ADP [cytosol] + H+ [cytosol] + Pi [cytosol]
   Genes: ABCD2 and ABCD1
   Evidence: PMID 18854420

2835. Transport of Phytanoylcoa from Cytosol to Peroxisomes. (SCP21cx)
   ATP [cytosol] + H2O [cytosol] + phytanoyl-CoA [cytosol] -> ADP [cytosol] + H+ [cytosol] + phytanoyl-CoA [peroxisome] + Pi [cytosol]
   Genes: ABCD3
   Evidence: PMID 11356164

2836. Transport of Stearidonylcoa into Peroxisomes. (STRDNCCOAtxc)
   (6Z,9Z,12Z,15Z)-octadecatetraenoyl-CoA [cytosol] + ATP [cytosol] + H2O [cytosol] -> ADP [cytosol] + H+ [cytosol] + Pi [cytosol] + (6Z,9Z,12Z,15Z)-octadecatetraenoyl-CoA [peroxisome]
   Genes: ABCD1

2837. Transport of Alanylalanine by the Apical Pept1 Amino Acid Transporters (ALAALAPEPT1tc)
   H+ [extracellular] + D-alanyl-D-alanine [extracellular] -> H+ [cytosol] + D-alanyl-D-alanine [cytosol]
   Genes: SLC15A1
   Evidence: PMID 7858848, 14965252, 14977407, 10330047

2838. Transport of L-Carnosine by the Apical Pept1 Amino Acid Transporters (CARPEPT1tc)
   H+ [extracellular] + carnosine [extracellular] -> carnosine [cytosol] + H+ [cytosol]
   Genes: SLC15A1
   Evidence: PMID 7858848, 14965252, 14977407, 10330047

2839. Transport of Carnosine (CARNtr)
   carnosine [extracellular] <-> carnosine [cytosol]

2840. Transport of L-Carnosine by Hpt3 Or Hpt4 Peptide Transporter (CARhPTtc)
   carnosine [lysosome] -> carnosine [cytosol]
   Genes: SLC15A3 or SLC15A4
   Evidence: PMID 16289537, 12905028, 17681807

2841. Transport of Glycyl-Glycine by the Apical Pept1 Amino Acid Transporters (GLYGLYPEPT1tc)
   Glycyl-Glycine [extracellular] -> Glycyl-Glycine [cytosol]
   Genes: SLC15A1
   Evidence: PMID 7858848, 14965252, 14977407, 10330047

2842. Transport of Glycylphenylalanine by the Apical Pept1 Amino Acid Transporters (GLYPHEPEPT1tc)
   H+ [extracellular] + Glycyl-Phenylalanine [extracellular] -> H+ [cytosol] + Glycyl-Phenylalanine [cytosol]
   Genes: SLC15A1
   Evidence: PMID 7858848, 14965252, 14977407, 10330047

2843. Transport of Glycylsarcosine by the Apical Pept1 Amino Acid Transporters (GLYSARPEPT1tc)
   H+ [extracellular] + Glycylsarcosine [extracellular] -> H+ [cytosol] + Glycylsarcosine [cytosol]
   Genes: SLC15A1
   Evidence: PMID 7858848, 14965252, 14977407, 10330047

2844. Transport of L-Histidine by Hpt3 Or Hpt4 Peptide Transporters (HIShPTtc)
   H+ [lysosome] + histidine [lysosome] -> H+ [cytosol] + histidine [cytosol]
   Genes: SLC15A3 or SLC15A4
   Evidence: PMID 16289537, 12905028, 17681807

2845. Transport of 5-HPETE into the Enterocytes (HPETFABP1tc)
   2 5(S)-HPETE [cytosol] <-> 2 5(S)-HPETE [endoplasmic reticulum]
   Genes: FABP1
   Evidence: PMID 9555061, 9054409, 9082452

2846. Transport of Leucylglycine by the Apical Pept1 Amino Acid Transporters (LEUGLYPEPT1tc)
   H+ [extracellular] + Leucyl-Glycine [extracellular] -> H+ [cytosol] + Leucyl-Glycine [cytosol]
   Genes: SLC15A1
   Evidence: PMID 7858848, 14965252, 14977407, 10330047

2847. Efflux of Alpha-Tocopherol into the Lyphatics in Chylomicrons (VITEtl)
   alpha-tocopherol [cytosol] + ATP [cytosol] + H2O [cytosol] -> ADP [cytosol] + alpha-tocopherol [extracellular] + H+ [cytosol] + Pi [cytosol]
   Genes: ABCA1
   Evidence: PMID 15213020, 17320165

2848. Transport of 3Aib_D into Mitochondria (3AIB_Dtm)
   D-3-amino-isobutanoate [cytosol] <-> D-3-amino-isobutanoate [mitochondria]

2849. Diffusion of S-Adenosyl-L-Homocysteine (AHCYStd)
   SAH [mitochondria] <-> SAH [cytosol]
   Evidence: PMID 8283303

2850. Transport of Q10 (Coqe)
   ubiquinone [extracellular] <-> ubiquinone [cytosol]

2851. Transport of dATP into Mitochondria (DATPtm)
   dATP [cytosol] -> dATP [mitochondria]
   Evidence: PMID 16816105, 17403938

2852. Transport of dCTP into Mitochondria (DCTPtm)
   dCTP [cytosol] -> dCTP [mitochondria]
   Evidence: PMID 16816105, 17403938

2853. Transport of dGTP into Mitochondria (DGTPtm)
   dGTP [cytosol] -> dGTP [mitochondria]
   Evidence: PMID 16816105, 17403938

2854. Transport of Dihydroxyacetone Phosphate into Cytosol (DHAPtc)
   DHAP [mitochondria] -> DHAP [cytosol]

2855. HMR_4393
   DHAP [cytosol] <-> DHAP [peroxisome]
   Evidence: PMID 17045662

2856. Transport of Dihydroxyacetone Phosphate (DHAPtr)
   DHAP [extracellular] <-> DHAP [cytosol]

2857. Transport of dTTP into Mitochondria (DTTPtm)
   dTTP [cytosol] -> dTTP [mitochondria]
   Evidence: PMID 16816105, 17403938

2858. Acid Phosphatase (FMN), Extracellular (FMNALKPle)
   H2O + FMN -> Pi + riboflavin  (extracellular)
   Genes: ENSRBIG00000040260

2859. HMR_6505
   riboflavin [cytosol] <-> riboflavin [extracellular]

2860. HMR_8730
   ATP [cytosol] + H2O [cytosol] + riboflavin [extracellular] -> ADP [cytosol] + H+ [cytosol] + Pi [cytosol] + riboflavin [cytosol]
   Genes: SLC52A3

2861. Secretion of Riboflavin (RIBFLVte)
   ATP [cytosol] + H2O [cytosol] + riboflavin [cytosol] -> ADP [cytosol] + H+ [cytosol] + Pi [cytosol] + riboflavin [extracellular]
   Genes: SLC52A1 or SLC52A2
   Evidence: PMID 21854757, 20463145

2862. K Transport (KHte)
   H+ [cytosol] + K+ [extracellular] <-> H+ [extracellular] + K+ [cytosol]

2863. Transport of NAD into Mitochondria (NADtm)
   NAD+ [cytosol] <-> NAD+ [mitochondria]

2864. (R)-Pantetheine Amidohydrolase (PNTEHe), EC 3.5.1.92
   H2O + pantetheine -> pantothenate + cysteamine  (extracellular)

2865. Cysteamine:Oxygen Oxidoreductase, Extracellular (CYSAMOe), EC 1.13.11.19
   O2 + cysteamine -> H+ + hypotaurine  (extracellular)

2866. HMR_4721
   Na+ [extracellular] + pantothenate [extracellular] -> Na+ [cytosol] + pantothenate [cytosol]
   Genes: SLC5A6
   Evidence: PMID 10334869, 12603856, 17024033, 9516450

2867. Release of Pantothenate (PNTORDe)
   pantothenate [cytosol] -> pantothenate [extracellular]
   Evidence: PMID 21749321

2868. HMR_8930
   ATP [cytosol] + H2O [cytosol] + 2 Na+ [extracellular] + pantothenate [extracellular] -> ADP [cytosol] + H+ [cytosol] + 2 Na+ [cytosol] + pantothenate [cytosol] + Pi [cytosol]
   Genes: SLC5A6

2869. Transport of (R)-Pantothenate (PNTOte)
   pantothenate [extracellular] <-> pantothenate [cytosol]

2870. HMR_9607
   2 Na+ [extracellular] + pantothenate [extracellular] -> 2 Na+ [cytosol] + pantothenate [cytosol]
   Genes: SLC5A6

2871. Pantothenate Sodium Symporter Ii (PNTOt5)
   ATP [cytosol] + H2O [cytosol] + Na+ [extracellular] + pantothenate [extracellular] -> ADP [cytosol] + H+ [cytosol] + Na+ [cytosol] + pantothenate [cytosol] + Pi [cytosol]
   Genes: SLC5A6
   Evidence: PMID 10329687, 10334869, 12646417, 15561972, 9516450

2872. Diphopshate Transporter, Mitochondrial (PPItm)
   PPi [cytosol] <-> PPi [mitochondria]

2873. Phosphopantetheine Adenylyltransferase, Extracellular (PTPATe), EC 2.7.7.3
   ATP + H+ + phosphopantetheine <-> PPi + dephospho-CoA  (extracellular)

2874. Transport of Ubiquinol into Lymph (Q10H2e)
   ubiquinol [cytosol] <-> ubiquinol [extracellular]
   Evidence: PMID 17482886

2875. Secretion of Sulfocysteine into Extracellular Space (SFCYSe)
   S-Sulfo-L-Cysteine [cytosol] <-> S-Sulfo-L-Cysteine [extracellular]
   Evidence: PMID 2621485

2876. Transport of Ubiquinol into Cytosol (q10h2tc)
   ubiquinol [mitochondria] <-> ubiquinol [cytosol]

2877. Transport of Ubiquinone into Mitochondria (q10tm)
   ubiquinone [cytosol] <-> ubiquinone [mitochondria]

2878. Transport of 3- (4-Hydroxyphenyl)Pyruvate (34HPPte)
   4-hydroxyphenylpyruvate [extracellular] <-> 4-hydroxyphenylpyruvate [cytosol]

2879. HMR_6781
   4-hydroxyphenylpyruvate [cytosol] + H+ [cytosol] <-> 4-hydroxyphenylpyruvate [mitochondria] + H+ [mitochondria]

2880. Transport of 3-Methyl-2-Oxobutanoate (3MOBte)
   3-methyl-2-oxobutyrate [extracellular] <-> 3-methyl-2-oxobutyrate [cytosol]

2881. HMR_3746
   3-methyl-2-oxobutyrate [cytosol] <-> 3-methyl-2-oxobutyrate [mitochondria]

2882. 3-Methyl-2-Oxobutanoate Mitochondrial Transport via Proton Symport (3MOBt2im)
   3-methyl-2-oxobutyrate [cytosol] + H+ [cytosol] -> 3-methyl-2-oxobutyrate [mitochondria] + H+ [mitochondria]
   Evidence: PMID 8428987

2883. Transport of 3-Methyl-2-Oxopentanoate (3MOPte)
   2-oxo-3-methylvalerate [extracellular] <-> 2-oxo-3-methylvalerate [cytosol]

2884. HMR_8093
   2-oxo-3-methylvalerate [cytosol] + H+ [cytosol] -> 2-oxo-3-methylvalerate [mitochondria] + H+ [mitochondria]

2885. Transport of 4-Methyl-2-Oxopentanoate (4MOPte)
   4-methyl-2-oxopentanoate [extracellular] <-> 4-methyl-2-oxopentanoate [cytosol]

2886. HMR_8099
   4-methyl-2-oxopentanoate [cytosol] + H+ [cytosol] -> 4-methyl-2-oxopentanoate [mitochondria] + H+ [mitochondria]

2887. Transport of 5-S-Methyl-5-Thioadenosine (5MTAte)
   5-methylthioadenosine [extracellular] <-> 5-methylthioadenosine [cytosol]

2888. Transport of 5-Oxoprolinate (5OXPROt)
   2 Na+ [extracellular] + 5-oxoproline [extracellular] <-> 5-oxoproline [cytosol] + 2 Na+ [cytosol]

2889. Transport of S-Adenosyl-L-Homocysteine (AHCYSte)
   SAH [extracellular] <-> SAH [cytosol]

2890. Transport of 5-Amino-1- (5-Phospho-D-Ribosyl)Imidazole-4-Carboxamide (AICARte), EC 1.1.1.44
   AICAR [extracellular] <-> AICAR [cytosol]

2891. Transport of Anthranilate (ANTHte)
   anthranilate [extracellular] <-> anthranilate [cytosol]

2892. Transport of N-Carbamoyl-L-Aspartate (CBASPte)
   N-carbamoyl-L-aspartate [extracellular] <-> N-carbamoyl-L-aspartate [cytosol]

2893. Transport of Glyceraldehyde (GLYALDtr)
   Na+ [extracellular] + glyceraldehyde [extracellular] <-> glyceraldehyde [cytosol] + Na+ [cytosol]

2894. Transport of 3-Hydroxyanthranilate (3ANTHRNtr)
   3-hydroxyanthranilate [extracellular] <-> 3-hydroxyanthranilate [cytosol]

2895. Transport of 2-Phospho-D-Glycerate (2PGtr)
   2-phospho-D-glycerate [extracellular] <-> 2-phospho-D-glycerate [cytosol]

2896. Transport of Choline Phosphate (CHOLPtr)
   phosphocholine [extracellular] <-> phosphocholine [cytosol]

2897. HMR_8244
   phosphocholine [cytosol] <-> phosphocholine [lysosome]

2898. HMR_8243
   phosphocholine [cytosol] <-> phosphocholine [Golgi apparatus]

2899. Choline Phosphate Intracellular Transport (CHOLPtn)
   phosphocholine [cytosol] <-> phosphocholine [nucleus]

2900. Transport of Cystine (CYST_Ltr)
   L-cystathionine [extracellular] <-> L-cystathionine [cytosol]

2901. HMR_3921
   L-cystathionine [cytosol] <-> L-cystathionine [mitochondria]

2902. Transport of dCMP (DCMPtr)
   dCMP [extracellular] <-> dCMP [cytosol]

2903. HMR_8490
   dCMP [cytosol] <-> dCMP [lysosome]

2904. DCMPtm
   dCMP [mitochondria] <-> dCMP [cytosol]

2905. Transport of Dimethylglycine (DMGLYtr)
   dimethylglycine [extracellular] <-> dimethylglycine [cytosol]

2906. HMR_8438
   dimethylglycine [cytosol] <-> dimethylglycine [mitochondria]

2907. Transport of Fumarate (FUMtr)
   fumarate [extracellular] <-> fumarate [cytosol]

2908. HMR_3971
   fumarate [cytosol] + Pi [mitochondria] -> fumarate [mitochondria] + Pi [cytosol]
   Genes: ENSRBIG00000030378

2909. Transport of Glycerophosphocholine (G3PCtr)
   sn-glycerol-3-PC [extracellular] <-> sn-glycerol-3-PC [cytosol]

2910. Transport of D-Glucuronate (GLCURtr)
   glucuronate [extracellular] <-> glucuronate [cytosol]

2911. HMR_8887
   glucuronate [cytosol] + H+ [cytosol] <-> glucuronate [lysosome] + H+ [lysosome]
   Genes: SLC17A5

2912. HMR_8886
   glucuronate [cytosol] -> glucuronate [endoplasmic reticulum]

2913. Transport of Xanthine (XANtr)
   xanthine [extracellular] <-> xanthine [cytosol]

2914. HMR_4647
   xanthine [cytosol] <-> xanthine [peroxisome]

2915. Transport of XMP (XMPtr)
   xanthosine-5-phosphate [extracellular] <-> xanthosine-5-phosphate [cytosol]

2916. Transport of Xanthosine (XTSNtr)
   xanthosine [extracellular] <-> xanthosine [cytosol]

2917. Transport of 3-Phospho-D-Glycerate (3PGtr)
   3-phospho-D-glycerate [extracellular] <-> 3-phospho-D-glycerate [cytosol]

2918. HMR_4367
   3-phospho-D-glycerate [cytosol] <-> 3-phospho-D-glycerate [mitochondria]
   Evidence: PMID 4358819

2919. Transport of UDP-Glucuronate (UDPGLCURtr)
   UDP-glucuronate [extracellular] <-> UDP-glucuronate [cytosol]

2920. HMR_7568, EC 2.4.1.212
   UDP-glucuronate [cytosol] + UDP-N-acetylglucosamine [cytosol] -> 2 H+ [cytosol] + hyaluronan biosynthesis, precursor 1 [extracellular] + 2 UDP [cytosol]
   Genes: HAS3 or HAS1 or HAS2

2921. HMR_7569, EC 2.4.1.212
   hyaluronan biosynthesis, precursor 1 [extracellular] + UDP-glucuronate [cytosol] + UDP-N-acetylglucosamine [cytosol] -> 2 H+ [cytosol] + hyaluronate [extracellular] + 2 UDP [cytosol]
   Genes: HAS3 or HAS1 or HAS2

2922. HMR_7570
   hyaluronate [extracellular] -> hyaluronate [lysosome]

2923. Transport of IMP (IMPtr)
   IMP [extracellular] <-> IMP [cytosol]

2924. Transport of Glycerophosphoric Acid (GLYC3tr)
   sn-glycerol-3-phosphate [extracellular] <-> sn-glycerol-3-phosphate [cytosol]

2925. HMR_6389
   Pi [mitochondria] + sn-glycerol-3-phosphate [cytosol] -> Pi [cytosol] + sn-glycerol-3-phosphate [mitochondria]
   Genes: SLC37A1
   Evidence: PMID 12811562

2926. HMR_8891
   sn-glycerol-3-phosphate [cytosol] -> sn-glycerol-3-phosphate [mitochondria]

2927. HMR_5414
   sn-glycerol-3-phosphate [cytosol] <-> sn-glycerol-3-phosphate [peroxisome]
   Evidence: PMID 17045662

2928. Formation of Glycerol-3-Phosphate (GLYC2P3Pc), EC 3.1.1.4
   Glycerol 2-Phosphate <-> sn-glycerol-3-phosphate  (cytosol)
   Evidence: PMID 182119, 3829393

2929. Transport of Nicotinate D-Ribonucleotide (NICRNtr)
   nicotinate ribonucleotide [extracellular] <-> nicotinate ribonucleotide [cytosol]

2930. HMR_4275
   nicotinate ribonucleotide [cytosol] <-> nicotinate ribonucleotide [nucleus]

2931. Transport of Orotidylic Acid (OROT5Ptr)
   orotidine-5-phosphate [extracellular] <-> orotidine-5-phosphate [cytosol]

2932. Transport of L-Arginosuccinic Acid (ARGSUCte)
   argininosuccinate [cytosol] -> argininosuccinate [extracellular]

2933. Transport of Azelaic Acid (C08261, Azelate), Extracellular (C08261te)
   azelaic acid [cytosol] <-> azelaic acid [extracellular]

2934. Secretion of 3-Methyl-Thio-Propionate (3MTPte), EC 3.1.1.3
   3-Methyl-Thio-Propionate [cytosol] -> 3-Methyl-Thio-Propionate [extracellular]
   Evidence: PMID 3899101, 3085650, 1770796, 3689352

2935. Transport of Phenyl Lactate (PHLACHt), EC 3.1.1.4
   H+ [cytosol] + Phenyllactate [cytosol] <-> H+ [extracellular] + Phenyllactate [extracellular]

2936. Transport of 21-Hydroxypregnenolone, Active Transport (21HPRGNLONEt1), EC 3.1.1.4
   21-hydroxypregnenolone [cytosol] + ATP [cytosol] + H2O [cytosol] -> ADP [cytosol] + H+ [cytosol] + Pi [cytosol] + 21-hydroxypregnenolone [extracellular]

2937. Transport of 21-Hydroxypregnenolone, Diffusion (21HPRGNLONEt2), EC 3.1.1.4
   21-hydroxypregnenolone [cytosol] <-> 21-hydroxypregnenolone [extracellular]

2938. Transport of 3- (4-Hydroxyphenyl)Lactate (34HPLte), EC 3.1.1.4
   4-hydroxyphenyllactate [cytosol] + H+ [cytosol] <-> H+ [extracellular] + 4-hydroxyphenyllactate [extracellular]

2939. Transport of 3- (3-Hydroxy-Phenyl)Propionate Hydroxy Derivative Glucuronide into Urine (3HPPNOHGLUCte), EC 3.1.1.4
   3-(3-Hydroxy-Phenyl)Propionate Hydroxy Derivative Glucuronide [cytosol] <-> 3-(3-Hydroxy-Phenyl)Propionate Hydroxy Derivative Glucuronide [extracellular]
   Evidence: PMID 11375750

2940. Transpot of 3-Hydroxypropionate (3HPPt), EC 3.1.1.4
   hydracrylate [cytosol] <-> hydracrylate [extracellular]

2941. Transport of 3-Methoxytyramine, Diffusion (3MOXTYRt), EC 3.1.1.4
   3-methoxytyramine [cytosol] <-> 3-methoxytyramine [extracellular]

2942. Transport of 3-Ureidoisobutyrate, Diffusion (3UIBtd), EC 3.1.1.4
   3-ureidoisobutyrate [cytosol] <-> 3-ureidoisobutyrate [extracellular]

2943. Diffusion of 4-Acetamidobutanoate (4AABUTNt), EC 3.1.1.4
   4-acetamidobutanoate [extracellular] <-> 4-acetamidobutanoate [cytosol]

2944. Transport of 4- (Trimethylammonio)Butanoate, Sodium Symport (4TMEABUTNt1), EC 3.1.1.4
   gamma-butyrobetaine [cytosol] + Na+ [cytosol] <-> Na+ [extracellular] + gamma-butyrobetaine [extracellular]

2945. Transport of 4- (Trimethylammonio)Butanoate, Proton Symport (4TMEABUTNt2), EC 3.1.1.4
   gamma-butyrobetaine [cytosol] + H+ [cytosol] <-> H+ [extracellular] + gamma-butyrobetaine [extracellular]

2946. Transport of 5, 6-Dihydrouracil, Sodium Symport (56DURAt), EC 3.1.1.4
   5,6-Dihydrouracil [cytosol] + Na+ [cytosol] <-> Na+ [extracellular] + 5,6-Dihydrouracil [extracellular]

2947. Transport of 5, 6-Dihydrouracil, Diffusion (56DURAtd), EC 3.1.1.4
   5,6-Dihydrouracil [cytosol] <-> 5,6-Dihydrouracil [extracellular]

2948. Transport of 5(S)-HPETE, Active Transport (5HPETATP), EC 3.1.1.4
   5(S)-HPETE [cytosol] + ATP [cytosol] + H2O [cytosol] -> ADP [cytosol] + H+ [cytosol] + Pi [cytosol] + 5(S)-HPETE [extracellular]
   Evidence: PMID 9831619, 5555776, 23104810

2949. Transport of 5(S)-HPETE, Diffusion (5HPETtd), EC 3.1.1.4
   5(S)-HPETE [cytosol] <-> 5(S)-HPETE [extracellular]

2950. D-Arabitol Transport via Diffusion (ABT_Dt), EC 3.1.1.4
   D-Arabitol [extracellular] <-> D-Arabitol [cytosol]

2951. D-Arabitol Transport in via Proton Symporter (ABT_Dt2), EC 3.1.1.4
   H+ [extracellular] + D-Arabitol [extracellular] <-> H+ [cytosol] + D-Arabitol [cytosol]

2952. Transport of N-Acetyl-L-Glutamate, Diffusion (ACGLUtd), EC 3.1.1.4
   N-acetyl-L-glutamate [cytosol] <-> N-acetyl-L-glutamate [extracellular]

2953. Intra-Cellular Transport of Acetyl-Glycine (ACGLYtc), EC 3.1.1.4
   Acetyl-Glycine [mitochondria] <-> Acetyl-Glycine [cytosol]
   Evidence: PMID 24816252

2954. Extracellular Transport of Acetyl-Glycine (ACGLYte), EC 3.1.1.4
   Acetyl-Glycine [cytosol] <-> Acetyl-Glycine [extracellular]
   Evidence: PMID 24816252

2955. Intracellular Transport of Acetyl-Lysine (ACLYStm), EC 3.1.1.4
   Acetyl-L-Lysine [mitochondria] <-> Acetyl-L-Lysine [cytosol]

2956. Transport of Acetyl-Lysine, Extracellular (ACLYSt), EC 3.1.1.4
   Acetyl-L-Lysine [cytosol] <-> Acetyl-L-Lysine [extracellular]

2957. Diffusion of N(2)-Acetyl-L-Ornithine (ACORNt), EC 3.1.1.4
   N-acetylornithine [cytosol] <-> N-acetylornithine [extracellular]

2958. Intra-Cellular Transport of Acetyl-Threonine (ACTHRtc), EC 3.1.1.4
   Acetyl-Threonine [mitochondria] <-> Acetyl-Threonine [cytosol]
   Evidence: PMID 24816252

2959. Extracellular Transport of Acetyl-Threonine (ACTHRte), EC 3.1.1.4
   Acetyl-Threonine [cytosol] <-> Acetyl-Threonine [extracellular]
   Evidence: PMID 24816252

2960. Transport of Adipic Acid, Diffusion (ADPACtd), EC 3.1.1.4
   Adipic Acid [cytosol] <-> Adipic Acid [extracellular]

2961. Secretion of 2-Hydroxyadipic Acid (ADPOHt), EC 3.1.1.4
   2-Hydroxyadipic Acid [cytosol] <-> 2-Hydroxyadipic Acid [extracellular]

2962. Transport of Allantoin (ALLTNt), EC 3.1.1.4
   allantoin [cytosol] <-> allantoin [extracellular]

2963. Transport of S-Adenosyl-L-Methionine, Paracellular Transport (AMETt), EC 3.1.1.4
   SAM [cytosol] <-> SAM [extracellular]
   Evidence: PMID 15901349

2964. Secretion of 19-Hydroxyandrost-4-Ene-3, 17-Dione (AND19ONEt), EC 3.1.2.2
   19-Hydroxyandrost-4-Ene-3,17-Dione [cytosol] <-> 19-Hydroxyandrost-4-Ene-3,17-Dione [extracellular]

2965. Transport of Biliverdin (BILIVERDt), EC 3.1.2.2
   biliverdin [cytosol] + Na+ [cytosol] <-> Na+ [extracellular] + biliverdin [extracellular]

2966. (S)-2-Aminobutanoate (C02356t), EC 3.1.2.2
   (S)-2-aminobutanoate [cytosol] <-> (S)-2-aminobutanoate [extracellular]

2967. Transport of N-Acetylmethionine, Extracellular (C02712te), EC 3.1.4.2
   Na+ [cytosol] + N-acetylmethionine [cytosol] <-> Na+ [extracellular] + N-acetylmethionine [extracellular]
   Genes: SLC13A3
   Evidence: PMID 15337171, 21554324

2968. Transport of N-Acetylmethionine, Intracellular (C02712tm), EC 3.5.1.17
   N-acetylmethionine [cytosol] <-> N-acetylmethionine [mitochondria]
   Evidence: PMID 15337171, 21554324

2969. Transport of Lithocholate, Intracellular (C03990tr)
   lithocholate [endoplasmic reticulum] <-> lithocholate [cytosol]

2970. Transport of Lithocholate, Active Transport (C03990ATP), EC 6.3.2.11
   ATP [cytosol] + H2O [cytosol] + lithocholate [cytosol] -> ADP [cytosol] + H+ [cytosol] + lithocholate [extracellular] + Pi [cytosol]
   Genes: ABCC11 or ABCC3 or ABCB11
   Evidence: PMID 19498215

2971. Transport of Lithocholate, Sodium Symport (C03990t)
   lithocholate [cytosol] + Na+ [cytosol] <-> lithocholate [extracellular] + Na+ [extracellular]
   Genes: SLC10A1
   Evidence: PMID 19498215

2972. Transport of Lithocholate, Intracellular (C03990tx)
   lithocholate [peroxisome] <-> lithocholate [cytosol]

2973. Transport of Deoxycholate (C04483t1)
   3alpha,12alpha-dihydroxy-5beta-cholanate [cytosol] + ATP [cytosol] + H2O [cytosol] -> ADP [cytosol] + H+ [cytosol] + Pi [cytosol] + 3alpha,12alpha-dihydroxy-5beta-cholanate [extracellular]
   Genes: ABCC11 or ABCC3 or ABCB11

2974. Transport of 13(S)-HPODE, Active (C04717ATP)
   13(S)-HPODE [cytosol] + ATP [cytosol] + H2O [cytosol] -> ADP [cytosol] + H+ [cytosol] + Pi [cytosol] + 13(S)-HPODE [extracellular]
   Evidence: PMID 9831619, 5555776, 23104810

2975. Transport of 13(S)-HPODE, Diffusion (C04717td)
   13(S)-HPODE [cytosol] <-> 13(S)-HPODE [extracellular]

2976. Transport of 5(S)-HETE, Active Transport (C04805ATP)
   5(S)-HETE [cytosol] + ATP [cytosol] + H2O [cytosol] -> ADP [cytosol] + H+ [cytosol] + Pi [cytosol] + 5(S)-HETE [extracellular]
   Evidence: PMID 9831619, 5555776, 23104810

2977. Transport of 5(S)-HETE, Diffusion (C04805td)
   5(S)-HETE [cytosol] <-> 5(S)-HETE [extracellular]

2978. Transport of Taurodeoxycholate (C05463t1)
   ATP [cytosol] + H2O [cytosol] + taurodeoxycholate [cytosol] -> ADP [cytosol] + H+ [cytosol] + Pi [cytosol] + taurodeoxycholate [extracellular]
   Genes: ABCC11 or ABCC3 or ABCB11

2979. Transport of Prostaglandin A2, Intracellular (C05953tm)
   prostaglandin A2 [mitochondria] <-> prostaglandin A2 [cytosol]

2980. Transport of Prostaglandin A2, Intracellular (C05953tr)
   prostaglandin A2 [endoplasmic reticulum] <-> prostaglandin A2 [cytosol]

2981. Transport of Lipoxin A4, Proton Symport (C06314t)
   H+ [cytosol] + lipoxin A4 [cytosol] <-> H+ [extracellular] + lipoxin A4 [extracellular]
   Evidence: PMID 7810593

2982. Transport of Lipoxin B4, Proton Symport (C06315t)
   H+ [cytosol] + lipoxin B4 [cytosol] <-> H+ [extracellular] + lipoxin B4 [extracellular]
   Evidence: PMID 7810593

2983. Transport of Prostaglandin E3, Intracellular (C06439tn)
   prostaglandin E3 [nucleus] <-> prostaglandin E3 [cytosol]

2984. Transport of Anandamide, Diffusion (C11695td)
   anandamide [cytosol] <-> anandamide [extracellular]
   Evidence: PMID 15979096, 15930521

2985. Transport of 5, 6-EET, Active Transport (C14768ATP)
   5,6-EET [cytosol] + ATP [cytosol] + H2O [cytosol] -> ADP [cytosol] + H+ [cytosol] + Pi [cytosol] + 5,6-EET [extracellular]
   Evidence: PMID 9831619, 5555776, 23104810

2986. Transport of 5, 6-EET, Diffusion (C14768td)
   5,6-EET [cytosol] <-> 5,6-EET [extracellular]

2987. Transport of 8, 9-EET, Diffusion (C14769td1)
   8,9-EET [cytosol] <-> 8,9-EET [extracellular]

2988. Transport of 8, 9-EET, Active Transport (C14769td2)
   8,9-EET [cytosol] + ATP [cytosol] + H2O [cytosol] -> ADP [cytosol] + H+ [cytosol] + Pi [cytosol] + 8,9-EET [extracellular]
   Evidence: PMID 9831619, 5555776, 23104810

2989. Transport of 9 (10)-Epome, Active Transport (C14825ATP)
   9(10)-EpOME [cytosol] + ATP [cytosol] + H2O [cytosol] -> ADP [cytosol] + H+ [cytosol] + Pi [cytosol] + 9(10)-EpOME [extracellular]
   Evidence: PMID 9831619, 5555776, 23104810

2990. Transport of 9 (10)-Epome, Diffusion (C14825td)
   9(10)-EpOME [cytosol] <-> 9(10)-EpOME [extracellular]

2991. Transport of 12 (13)-Epome, FATP (C14826ATP)
   12(13)-EpOME [cytosol] + ATP [cytosol] + H2O [cytosol] -> ADP [cytosol] + H+ [cytosol] + Pi [cytosol] + 12(13)-EpOME [extracellular]
   Evidence: PMID 9831619, 5555776, 23104810

2992. Transport of 12 (13)-Epome, Diffusion (C14826td)
   12(13)-EpOME [cytosol] <-> 12(13)-EpOME [extracellular]

2993. Transport of 6-Oxo-Prostaglandin F1Alpha, Intracellular (CE0955tr)
   6-oxo-prostaglandin F1alpha [endoplasmic reticulum] <-> 6-oxo-prostaglandin F1alpha [cytosol]

2994. Transport of 5Beta-Cholestane-3Alpha, 7Alpha, 12Alpha, 24S, 25-Pentol, Active Transport (CE1273t1)
   ATP [cytosol] + H2O [cytosol] + 5beta-cholestane-3alpha,7alpha,12alpha,24s,25-pentol [cytosol] -> ADP [cytosol] + H+ [cytosol] + Pi [cytosol] + 5beta-cholestane-3alpha,7alpha,12alpha,24s,25-pentol [extracellular]
   Genes: ABCC11 or ABCC3 or ABCB11

2995. Active Transport of 8-Dehydrocholesterol (CE1297t)
   ATP [cytosol] + H2O [cytosol] + 8-Dehydrocholesterol [cytosol] -> ADP [cytosol] + H+ [cytosol] + Pi [cytosol] + 8-Dehydrocholesterol [extracellular]

2996. Transport of 8-Dehydrocholesterol, Diffusion (CE1297td)
   8-Dehydrocholesterol [cytosol] <-> 8-Dehydrocholesterol [extracellular]

2997. Transport of Acetyl-Alanine (CE1554t)
   N-acetyl-L-alanine [cytosol] <-> N-acetyl-L-alanine [extracellular]

2998. Transport of N-Acetyl-L-Asparagine (CE1556td)
   N-acetyl-L-asparagine [cytosol] <-> N-acetyl-L-asparagine [extracellular]

2999. Transport for Beta-Hydroxy-Beta-Methylbutyrate (CE2028t)
   beta-hydroxy-beta-methylbutyrate [cytosol] <-> beta-hydroxy-beta-methylbutyrate [extracellular]

3000. Transport of 6-Trans-Leukotriene B4, Active Transport (CE2445t)
   6-trans-LTB4 [cytosol] + ATP [cytosol] + H2O [cytosol] -> ADP [cytosol] + H+ [cytosol] + Pi [cytosol] + 6-trans-LTB4 [extracellular]
   Evidence: PMID 7966417

3001. Transport of (8Z, 11Z, 14Z)-Eicosatrienoic Acid, Active Transport (CE2516t)
   ATP [cytosol] + H2O [cytosol] + (8Z,11Z,14Z)-Eicosatrienoic Acid [cytosol] -> ADP [cytosol] + H+ [cytosol] + Pi [cytosol] + (8Z,11Z,14Z)-Eicosatrienoic Acid [extracellular]
   Evidence: PMID 24653705, 9831619, 5555776, 23104810

3002. Transport of Cis, Cis-11, 14-Eicosadienoyl Coenzyme A, Active Transport (CE4843t)
   ATP [cytosol] + H2O [cytosol] + Cis,Cis-11,14-Eicosadienoic Acid [cytosol] -> ADP [cytosol] + H+ [cytosol] + Pi [cytosol] + Cis,Cis-11,14-Eicosadienoic Acid [extracellular]
   Evidence: PMID 24653705, 9831619, 5555776, 23104810

3003. Transport of Cis, Cis-11, 14-Eicosadienoyl Coenzyme A, Diffusion (CE4843td)
   Cis,Cis-11,14-Eicosadienoic Acid [cytosol] <-> Cis,Cis-11,14-Eicosadienoic Acid [extracellular]

3004. Transport of Androsterone Sulfate (CE6031t)
   androsterone sulfate [cytosol] <-> androsterone sulfate [extracellular]
   Evidence: PMID 20649839, 16317684

3005. Transport of 5, 12, 20-Trihete, Active Transport (CE6247t)
   5,12,20-TriHETE [cytosol] + ATP [cytosol] + H2O [cytosol] -> ADP [cytosol] + H+ [cytosol] + Pi [cytosol] + 5,12,20-TriHETE [extracellular]
   Evidence: PMID 7966417

3006. Transport of Leukotriene B5, Active Transport (CE7083t)
   ATP [cytosol] + H2O [cytosol] + leukotriene B5 [cytosol] -> ADP [cytosol] + H+ [cytosol] + Pi [cytosol] + leukotriene B5 [extracellular]
   Evidence: PMID 7966417

3007. Intracellular Transport of Cortisone (CORTSNti)
   cortisone [endoplasmic reticulum] <-> cortisone [cytosol]
   Evidence: PMID 20649839, 16317684

3008. Extracellular Transport of Cortisone (CORTSNt)
   cortisone [cytosol] <-> cortisone [extracellular]
   Evidence: PMID 20649839, 16317684

3009. Transport of Dodecanedioic Acid by FATP (DODECANACt)
   ATP [cytosol] + H2O [cytosol] + Dodecanedioic Acid [cytosol] -> ADP [cytosol] + H+ [cytosol] + Pi [cytosol] + Dodecanedioic Acid [extracellular]
   Evidence: PMID 24653705, 9831619, 5555776, 23104810